Fatty acid biosynthesis - Salarchaeum sp. JOR-1
KEGG pathway salr00061
Organism: Salarchaeum sp. JOR-1 (Prokaryotes > Archaea > Methanobacteriota > Salarchaeum)
Projected from a reference pathway through KEGG orthologs, so not all of it need apply to this organism.
Class: Metabolism > Lipid metabolism

Reactions:
* Acetoacetyl-[acp] <=> (3R)-3-Hydroxybutanoyl-[acyl-carrier protein]. (3R)-3-Hydroxybutanoyl-[acyl-carrier protein] + NADP+ <=> Acetoacetyl-[acp] + NADPH + H+ (R04533, EC 1.1.1.100). Catalysed by 3-oxoacyl-[acyl-carrier protein] reductase: FQU85_02855, FQU85_03065.
* 3-Oxohexanoyl-[acp] <=> (3R)-3-Hydroxyhexanoyl-[acyl-carrier protein]. (3R)-3-Hydroxyhexanoyl-[acyl-carrier protein] + NADP+ <=> 3-Oxohexanoyl-[acp] + NADPH + H+ (R04953, EC 1.1.1.100). Catalysed by 3-oxoacyl-[acyl-carrier protein] reductase: FQU85_02855, FQU85_03065.
* 3-Oxooctanoyl-[acp] <=> (3R)-3-Hydroxyoctanoyl-[acyl-carrier protein]. (3R)-3-Hydroxyoctanoyl-[acyl-carrier protein] + NADP+ <=> 3-Oxooctanoyl-[acp] + NADPH + H+ (R04536, EC 1.1.1.100). Catalysed by 3-oxoacyl-[acyl-carrier protein] reductase: FQU85_02855, FQU85_03065.
* 3-Oxodecanoyl-[acp] <=> (3R)-3-Hydroxydecanoyl-[acyl-carrier protein]. (3R)-3-Hydroxydecanoyl-[acyl-carrier protein] + NADP+ <=> 3-Oxodecanoyl-[acp] + NADPH (R04534, EC 1.1.1.100). Catalysed by 3-oxoacyl-[acyl-carrier protein] reductase: FQU85_02855, FQU85_03065.
* 3-Oxododecanoyl-[acp] <=> (3R)-3-Hydroxydodecanoyl-[acyl-carrier protein]. (3R)-3-Hydroxydodecanoyl-[acyl-carrier protein] + NADP+ <=> 3-Oxododecanoyl-[acp] + NADPH + H+ (R04964, EC 1.1.1.100). Catalysed by 3-oxoacyl-[acyl-carrier protein] reductase: FQU85_02855, FQU85_03065.
* 3-Oxotetradecanoyl-[acp] <=> (3R)-3-Hydroxytetradecanoyl-[acyl-carrier protein]. (3R)-3-Hydroxytetradecanoyl-[acyl-carrier protein] + NADP+ <=> 3-Oxotetradecanoyl-[acp] + NADPH + H+ (R04566, EC 1.1.1.100). Catalysed by 3-oxoacyl-[acyl-carrier protein] reductase: FQU85_02855, FQU85_03065.
* 3-Oxohexadecanoyl-[acp] <=> (3R)-3-Hydroxypalmitoyl-[acyl-carrier protein]. (3R)-3-Hydroxypalmitoyl-[acyl-carrier protein] + NADP+ <=> 3-Oxohexadecanoyl-[acp] + NADPH + H+ (R04543, EC 1.1.1.100). Catalysed by 3-oxoacyl-[acyl-carrier protein] reductase: FQU85_02855, FQU85_03065.
* Acetyl-CoA <=> Malonyl-CoA. ATP + Acetyl-CoA + HCO3- <=> ADP + Orthophosphate + Malonyl-CoA (R00742, EC 6.4.1.2). Catalysed by acetyl-CoA/propionyl-CoA/long-chain acyl-CoA carboxylase, biotin carboxylase, biotin carboxyl carrier protein: FQU85_12655.
* Acetyl-CoA + Malonyl-[acyl-carrier protein] => Acetoacetyl-[acp]. Acetyl-CoA + Malonyl-[acyl-carrier protein] <=> Acetoacetyl-[acp] + CoA + CO2 (R10707, EC 2.3.1.180). Catalysed by 3-oxoacyl-[acyl-carrier-protein] synthase III: FQU85_00110.
* Hexadecanoic acid => Palmitoyl-CoA. ATP + Hexadecanoic acid + CoA <=> AMP + Palmitoyl-CoA + Diphosphate (R01280, EC 6.2.1.3). Catalysed by long-chain-fatty-acid---CoA ligase: FQU85_08500, FQU85_08700, FQU85_09565, FQU85_05830.
* 3-Oxoacyl-[acyl-carrier protein] <=> (3R)-3-Hydroxyacyl-[acyl-carrier protein]. (3R)-3-Hydroxyacyl-[acyl-carrier protein] + NADP+ <=> 3-Oxoacyl-[acyl-carrier protein] + NADPH + H+ (R02767, EC 1.1.1.100). Catalysed by 3-oxoacyl-[acyl-carrier protein] reductase: FQU85_02855, FQU85_03065.
* 3-Oxostearoyl-[acp] <=> (3R)-3-Hydroxyoctadecanoyl-[acyl-carrier protein]. 3-Oxostearoyl-[acp] + NADPH + H+ <=> (3R)-3-Hydroxyoctadecanoyl-[acyl-carrier protein] + NADP+ (R07763, EC 1.1.1.100). Catalysed by 3-oxoacyl-[acyl-carrier protein] reductase: FQU85_02855, FQU85_03065.
* Long-chain fatty acid => Long-chain acyl-CoA. ATP + Long-chain fatty acid + CoA <=> AMP + Diphosphate + Long-chain acyl-CoA (R00390, EC 6.2.1.3). Catalysed by long-chain-fatty-acid---CoA ligase: FQU85_08500, FQU85_08700, FQU85_09565, FQU85_05830.

Modules complete in this genome:
* beta-Oxidation, acyl-CoA synthesis (M00086)
